# Chromatin organisation > post-translational histone modification > histone acetylation > NuA4 histone acetyltransferase complex > Piccolo module > methylation reader component ING1

Organism: Olea europaea
Source: MapMan bin assignment (PLAZA 5.0)

Genes assigned to this bin (5):
Oeu003208.1, Oeu003209.1, Oeu003210.1, Oeu008827.1, Oeu063493.1

Identifier: 12.3.1.1.1.4
Parent bin: Chromatin organisation > post-translational histone modification > histone acetylation > NuA4 histone acetyltransferase complex > Piccolo module
